Organism: Micromonospora cremea. Proteins placed by automatic annotation (unreviewed entries).

Sub-pathway: isopentenyl diphosphate from 1-deoxy-D-xylulose 5-phosphate
Step 1 of 6: 1-deoxy-D-xylulose-5-phosphate reductoisomerase (EC 1.1.1.267). Genes: dxr (SAMN04489832_6274, A0A1N6AW10)
  2-C-methyl-D-erythritol 4-phosphate + NADP(+) = 1-deoxy-D-xylulose 5-phosphate + NADPH + H(+) [RHEA:13717]
Step 2 of 6: 2-C-methyl-D-erythritol 4-phosphate cytidylyltransferase (EC 2.7.7.60). Genes: ispD (SAMN04489832_4366, A0A1N5ZSD0), ispD (SAMN04489832_6843, A0A1N6B7F8)
  2-C-methyl-D-erythritol 4-phosphate + CTP + H(+) = 4-CDP-2-C-methyl-D-erythritol + diphosphate [RHEA:13429]
Step 3 of 6: 4-(cytidine 5'-diphospho)-2-C-methyl-D-erythritol kinase (EC 2.7.1.148). Genes: ispE (SAMN04489832_5459, A0A1N6AFY2)
  4-CDP-2-C-methyl-D-erythritol + ATP = 4-CDP-2-C-methyl-D-erythritol 2-phosphate + ADP + H(+) [RHEA:18437]
Step 4 of 6: 2-C-methyl-D-erythritol 2,4-cyclodiphosphate synthase (EC 4.6.1.12). Genes: ispF (SAMN04489832_4365, A0A1N5ZSE3)
  4-CDP-2-C-methyl-D-erythritol 2-phosphate = 2-C-methyl-D-erythritol 2,4-cyclic diphosphate + CMP [RHEA:23864]
Step 5 of 6: (E)-4-hydroxy-3-methylbut-2-enyl-diphosphate synthase (flavodoxin) (EC 1.17.7.3). Genes: ispG (SAMN04489832_6276, A0A1N6AW85)
  (2E)-4-hydroxy-3-methylbut-2-enyl diphosphate + oxidized [flavodoxin] + H2O + 2 H(+) = 2-C-methyl-D-erythritol 2,4-cyclic diphosphate + reduced [flavodoxin] [RHEA:43604]
Step 6 of 6: 4-hydroxy-3-methylbut-2-enyl diphosphate reductase (EC 1.17.7.4). Genes: ispH (SAMN04489832_5593, A0A1N6AIM5)
  isopentenyl diphosphate + 2 oxidized [2Fe-2S]-[ferredoxin] + H2O = (2E)-4-hydroxy-3-methylbut-2-enyl diphosphate + 2 reduced [2Fe-2S]-[ferredoxin] + 2 H(+) [RHEA:24488]
  dimethylallyl diphosphate + 2 oxidized [2Fe-2S]-[ferredoxin] + H2O = (2E)-4-hydroxy-3-methylbut-2-enyl diphosphate + 2 reduced [2Fe-2S]-[ferredoxin] + 2 H(+) [RHEA:24825]

Pathway: isopentenyl diphosphate biosynthesis via DXP pathway (isoprenoid biosynthesis) in Micromonospora cremea.
